A KEGG organism pathway
Organism: Podospora pseudocomata (Eukaryotes > Fungi > Ascomycetes > Sordariomycetes)
Projected from a reference pathway through KEGG orthologs, so not all of it need apply to this organism.

## Reactions
Selenate => Adenylyl selenate. ATP + Selenate <=> Diphosphate + Adenylyl selenate (R04929, EC 2.7.7.4). Catalysed by sulfate adenylyltransferase: MET3 (87906369).
Se-Methyl-L-selenocysteine => Methaneselenol. Se-Methyl-L-selenocysteine + H2O <=> Pyruvate + Ammonia + Methaneselenol (R09366, EC 4.4.1.1). Catalysed by cystathionine gamma-lyase: CYS3_1 (87905409).
L-Selenocysteine => L-Selenocystathionine. O-Phosphorylhomoserine + L-Selenocysteine <=> L-Selenocystathionine + Orthophosphate (R04944, EC 2.5.1.48). Catalysed by cystathionine gamma-synthase: QC762_106770 (87904984), STR2 (87910876).
L-Selenocystathionine => Selenohomocysteine. L-Selenocystathionine + H2O <=> Selenohomocysteine + Ammonia + Pyruvate (R04941, EC 4.4.1.13). Catalysed by cysteine-S-conjugate beta-lyase: STR3 (87911747).
Selenohomocysteine => L-Selenomethionine. Selenohomocysteine + 5-Methyltetrahydropteroyltri-L-glutamate <=> L-Selenomethionine + Tetrahydropteroyltri-L-glutamate (R09365, EC 2.1.1.14). Catalysed by 5-methyltetrahydropteroyltriglutamate--homocysteine methyltransferase: MET6 (87913563).
L-Selenomethionine => Methaneselenol. L-Selenomethionine + H2O <=> Methaneselenol + Ammonia + 2-Oxobutanoate (R04770, EC 4.4.1.1). Catalysed by cystathionine gamma-lyase: CYS3_1.
L-Selenomethionine => Selenomethionyl-tRNA(Met). ATP + L-Selenomethionine + tRNA(Met) <=> AMP + Diphosphate + Selenomethionyl-tRNA(Met) (R04773, EC 6.1.1.10). Catalysed by methionyl-tRNA synthetase: QC762_104020 (87904704), MSM1 (87907393), QC762_706540 (87913405).
L-Selenocysteine => L-Selenocystathionine. O-Succinyl-L-homoserine + L-Selenocysteine <=> L-Selenocystathionine + Succinate (R04946, EC 2.5.1.48). Catalysed by cystathionine gamma-synthase: QC762_106770, STR2.
Selenite => Hydrogen selenide. Hydrogen selenide + 3 NADP+ + 3 H2O <=> Selenite + 3 NADPH + 5 H+ (R03596, EC 1.8.1.9). Catalysed by thioredoxin reductase (NADPH): TRR1 (87904709).
Methylselenic acid => Methaneselenol. 2 NADPH + 2 H+ + Methylselenic acid <=> 2 NADP+ + 2 H2O + Methaneselenol (R09372, EC 1.8.1.9). Catalysed by thioredoxin reductase (NADPH): TRR1.

The pathway described above: Selenocompound metabolism - Podospora pseudocomata
KEGG pathway ppsd00450
Class: Metabolism > Metabolism of other amino acids
